EMBL GEMs Nonomuraea coxensis DSM 45129: Folate Metabolism
Organism: Nonomuraea coxensis DSM 45129
13 reactions and 13 genes.
The model file names no subsystems; reactions are grouped by the subsystem or pathway that their identifiers have in BiGG, VMH, KEGG or MetaCyc, so a group may be only a fragment of its pathway.

- Glycolaldehyde + H2O + NAD+ → Glycolate + 2 H+ + NADH in the cytosol. Glycolaldehyde dehydrogenase (EC 1.2.1.21), encoded by WP_020543395.1 or WP_020545456.1.
- ATP + 2 Amino 4 hydroxy 6 hydroxymethyl 7 8 dihydropteridine → AMP + H+ + 2 Amino 4 hydroxy 6 hydroxymethyl 7 8 dihydropteridine diphosphate in the cytosol. 2-amino-4-hydroxy-6-hydroxymethyldihydropteridine diphosphokinase, encoded by WP_020540840.1.
- 4-Aminobenzoate + 2 Amino 4 hydroxy 6 hydroxymethyl 7 8 dihydropteridine diphosphate → Dihydropteroate + Diphosphate in the cytosol. Dihydropteroate synthase (EC 2.5.1.15), encoded by WP_020540843.1 or WP_084685278.1.
- 5-Formyltetrahydrofolate + H+ → H2O + 5,10-Methenyltetrahydrofolate in the cytosol. Aminomethyltransferase (EC 2.1.2.10), encoded by WP_020545283.1 or WP_020546606.1 or WP_020547985.1.
- H2O + 5,10-Methenyltetrahydrofolate ⇌ 10-Formyltetrahydrofolate + H+ in the cytosol. Methenyltetrahydrofolate cyclohydrolase (EC 3.5.4.9), encoded by WP_026214421.1.
- 10-Formyltetrahydrofolate + H2O → Formate + H+ + 5,6,7,8-Tetrahydrofolate in the cytosol. Formyltetrahydrofolate deformylase (EC 3.5.1.10), encoded by WP_020542132.1.
- Glycine + NAD+ + 5,6,7,8-Tetrahydrofolate → CO2 + 5,10-Methylenetetrahydrofolate + NADH + Ammonium in the cytosol. Glycine Cleavage System (EC 2.1.2.10), encoded by WP_020546607.1.
- 5,10-Methylenetetrahydrofolate + NADP+ ⇌ 5,10-Methenyltetrahydrofolate + NADPH in the cytosol. Methylenetetrahydrofolate dehydrogenase (NADP) (EC 1.5.1.5), encoded by WP_026214421.1.
- H2O + 5,10-Methenyltetrahydrofolate → 5-Formyltetrahydrofolate + H+ in the cytosol. Tetrahydrofolate aminomethyltransferase (EC 2.1.2.10), no gene assigned.
- 5-Formyltetrahydrofolate + ATP → ADP + 5,10-Methenyltetrahydrofolate + Phosphate in the cytosol. 5 formethyltetrahydrofolate cyclo ligase (EC 6.3.3.2), encoded by WP_020545283.1.
- 5,10-Methylenetetrahydrofolate + NAD+ → 5,10-Methenyltetrahydrofolate + NADH in the cytosol. Methylenetetrahydrofolate dehydrogenase  NAD (EC 1.5.1.15), encoded by WP_020544298.1 or WP_026214421.1.
- 2 H+ + 5,10-Methylenetetrahydrofolate + NADH → 5-Methyltetrahydrofolate + NAD+ in the cytosol. 5,10-methylenetetrahydrofolate reductase (NADH) (EC 1.5.1.20), encoded by WP_026214017.1.
- 2 H+ + 5,10-Methylenetetrahydrofolate + NADPH → 5-Methyltetrahydrofolate + NADP+ in the cytosol. 5 10 methylenetetrahydrofolatereductase  NADPH (EC 1.5.1.20), encoded by WP_026214017.1.